L-lysine degradation via saccharopine pathway in Spathaspora passalidarum NRRL Y-27907

Class: Amino-acid degradation. Proteins placed by automatic annotation (unreviewed entries).

Other members. Genes: SPAPADRAFT_59334 (G3AJP5)
